One subsystem of YL32 (AGStecher/OMM12-Resource), a genome-scale metabolic model of Enterocloster clostridioformis: 16 reactions and 4 genes.

reaction | equation | compartment | EC | gene rule | PMID
cellobiose glucohydrolase | H2O + CELB → 2 beta-D-Glucose | cytosol | 3.2.1.21 | QQQ98235_1 | -
cellobiose glucohydrolase | H2O + CELB → 2 D-Glucose | cytosol | 3.2.1.21 | QQQ98235_1 | -
beta-glucosidase (methyl-alpha-D-glucoside) | H2O + alpha-Methyl-D-glucoside ⇌ D-Glucose + Methanol | cytosol | 3.2.1.21 | QQQ98235_1 | -
beta-glucosidase | H2O + beta-Methylglucoside ⇌ D-Glucose + Methanol | cytosol | 3.2.1.21 | QQQ98235_1 | -
beta-D-Glucosyl-2-coumarinate glucohydrolase | H2O + beta-D-Glucosyl-2-coumarinate → D-Glucose + 2-Coumarinate | cytosol | 3.2.1.21 | QQQ98235_1 | -
D-Glucoside glucohydrolase | H2O + D-Glucoside → D-Glucose + ROH | cytosol | 3.2.1.21 | QQQ98235_1 | -
Cyanoglycoside glucohydrolase | H2O + Cyanoglycoside → D-Glucose + Cyanohydrin | cytosol | 3.2.1.21 | QQQ98235_1 | -
cellobiose glucohydrolase | H2O + beta-Cellobiose → 2 beta-D-Glucose | cytosol | 3.2.1.21 | QQQ98235_1 | -
cellobiose glucohydrolase | H2O + alpha-Cellobiose → 2 ALPHA-D-GLUCOSE | cytosol | 3.2.1.21 | QQQ98235_1 | -
Cyanoglycoside glucohydrolase | H2O + Cyanoglycoside → beta-D-Glucose + Cyanohydrin | cytosol | 3.2.1.21 | QQQ98235_1 | -
Cyanoglycoside glucohydrolase | H2O + Cyanoglycoside → Cyanohydrin + ALPHA-D-GLUCOSE | cytosol | 3.2.1.21 | QQQ98235_1 | -
beta-D-Glucosyl-2-coumarinate glucohydrolase | H2O + beta-D-Glucosyl-2-coumarinate → beta-D-Glucose + 2-Coumarinate | cytosol | 3.2.1.21 | QQQ98235_1 | -
beta-D-Glucosyl-2-coumarinate glucohydrolase | H2O + beta-D-Glucosyl-2-coumarinate → 2-Coumarinate + ALPHA-D-GLUCOSE | cytosol | 3.2.1.21 | QQQ98235_1 | -
1,4-beta-D-Glucan glucohydrolase | H2O + Cellulose → beta-D-Glucose | cytosol | 3.2.1.21 | QQQ98235_1 | -
Exo-cellobiohydrolase | H2O + Cellotetraose → 2 CELB | extracellular space | 3.2.1.91 | QQQ98235_1 or QQR00020_1 or QQR00635_1 or QQR02129_1 | -
Extracellular cellulose degradation | 499 H2O + Cellulose-e0 → 500 D-Glucose | extracellular space | 3.2.1.21 | QQQ98235_1 | -

Subsystem: cellulose degradation II (fungi)